Organism: Sistotremastrum niveocremeum HHB9708. Proteins placed by automatic annotation (unreviewed entries).

Other members. Genes: SISNIDRAFT_491280 (A0A164N022), SISNIDRAFT_470244 (A0A164P0P5)

Pathway: xylan degradation (glycan degradation) in Sistotremastrum niveocremeum HHB9708.
